Pyrimidine metabolism - Elizabethkingia bruuniana
KEGG pathway egm00240
Organism: Elizabethkingia bruuniana (Prokaryotes > Bacteria > Bacteroidota > Elizabethkingia)
Projected from a reference pathway through KEGG orthologs, so not all of it need apply to this organism.
Class: Metabolism > Nucleotide metabolism

Pyrimidine ribonucleotide biosynthesis, UMP => UDP/UTP,CDP/CTP (module M00052, complete in this genome)
1. UMP <=> UDP. ATP + UMP <=> ADP + UDP (R00158, EC 2.7.4.22). Catalysed by uridylate kinase: pyrH (AYC65_13310).
2. UDP <=> UTP. ATP + UDP <=> ADP + UTP (R00156, EC 2.7.4.6). Catalysed by nucleoside-diphosphate kinase: AYC65_06935.
3. UTP => CTP. ATP + UTP + Ammonia <=> ADP + Orthophosphate + CTP (R00571, EC 6.3.4.2). Catalysed by CTP synthase: AYC65_14605. Alternatively: ATP + UTP + L-Glutamine + H2O <=> ADP + Orthophosphate + CTP + L-Glutamate (R00573, EC 6.3.4.2). Catalysed by CTP synthase: AYC65_14605.
4. CTP <=> CDP. ATP + CDP <=> ADP + CTP (R00570, EC 2.7.4.6). Catalysed by nucleoside-diphosphate kinase: AYC65_06935.

Deoxyribonucleotide biosynthesis, ADP/GDP/CDP/UDP => dATP/dGTP/dCTP/dUTP (module M00053, complete in this genome)
1. ADP => dADP. dADP + Thioredoxin disulfide + H2O <=> Thioredoxin + ADP (R02017, EC 1.17.4.1). Catalysed by ribonucleoside-diphosphate reductase alpha chain: AYC65_00560; ribonucleoside-diphosphate reductase beta chain: AYC65_20045, AYC65_00550.
2. dADP => dATP. ATP + dADP <=> ADP + dATP (R01137, EC 2.7.4.6). Catalysed by nucleoside-diphosphate kinase: AYC65_06935.
3. New starting compound: GDP => dGDP. dGDP + Thioredoxin disulfide + H2O <=> GDP + Thioredoxin (R02019, EC 1.17.4.1). Catalysed by ribonucleoside-diphosphate reductase alpha chain: AYC65_00560; ribonucleoside-diphosphate reductase beta chain: AYC65_20045, AYC65_00550.
4. dGDP => dGTP. ATP + dGDP <=> ADP + dGTP (R01857, EC 2.7.4.6). Catalysed by nucleoside-diphosphate kinase: AYC65_06935.
5. New starting compound: CDP => dCDP. dCDP + Thioredoxin disulfide + H2O <=> Thioredoxin + CDP (R02024, EC 1.17.4.1). Catalysed by ribonucleoside-diphosphate reductase alpha chain: AYC65_00560; ribonucleoside-diphosphate reductase beta chain: AYC65_20045, AYC65_00550.
6. dCDP <=> dCTP. ATP + dCDP <=> ADP + dCTP (R02326, EC 2.7.4.6). Catalysed by nucleoside-diphosphate kinase: AYC65_06935.
7. New starting compound: UDP => dUDP. dUDP + Thioredoxin disulfide + H2O <=> Thioredoxin + UDP (R02018, EC 1.17.4.1). Catalysed by ribonucleoside-diphosphate reductase alpha chain: AYC65_00560; ribonucleoside-diphosphate reductase beta chain: AYC65_20045, AYC65_00550.
8. dUDP <=> dUTP. ATP + dUDP <=> ADP + dUTP (R02331, EC 2.7.4.6). Catalysed by nucleoside-diphosphate kinase: AYC65_06935.

Pyrimidine deoxyribonucleotide biosynthesis, UDP => dTTP (module M00938, partly present)
1. UDP => dUDP. Reaction R02018 (AYC65_00560, AYC65_20045, AYC65_00550), as in step 7 of module M00053.
2. dUDP <=> dUTP. Reaction R02331 (AYC65_06935), as in step 8 of module M00053.
3. dUTP => dUMP. dUTP + H2O <=> dUMP + Diphosphate (R02100, EC 3.6.1.23). Catalysed by dUTP diphosphatase: AYC65_20315.
4. dUMP => dTMP. dUMP + 5,10-Methylenetetrahydrofolate <=> Dihydrofolate + dTMP (R02101, EC 2.1.1.45). Catalysed by thymidylate synthase: AYC65_13675.
5. dTMP => dTDP. Reaction R02094. No gene is listed for this step.
6. dTDP <=> dTTP. ATP + dTDP <=> ADP + dTTP (R02093, EC 2.7.4.6). Catalysed by nucleoside-diphosphate kinase: AYC65_06935.

Further reactions
3-Ureidopropionate => beta-Alanine. 3-Ureidopropionate + H2O <=> beta-Alanine + CO2 + Ammonia (R00905, EC 3.5.1.6). Catalysed by beta-ureidopropionase: AYC65_08525.
(R)-3-Ureidoisobutyrate => (R)-3-Amino-2-methylpropanoate. (R)-3-Ureidoisobutyrate + H2O <=> (R)-3-Amino-2-methylpropanoate + CO2 + Ammonia (R04666, EC 3.5.1.6). Catalysed by beta-ureidopropionase: AYC65_08525.
L-Glutamine => Carbamoyl phosphate. 2 ATP + L-Glutamine + HCO3- + H2O <=> 2 ADP + Orthophosphate + L-Glutamate + Carbamoyl phosphate (R00575, EC 6.3.5.5). Catalysed by carbamoyl-phosphate synthase large subunit: AYC65_00605, AYC65_07890; carbamoyl-phosphate synthase small subunit: AYC65_07900.
Carbamoyl phosphate => N-Carbamoyl-L-aspartate. Carbamoyl phosphate + L-Aspartate <=> Orthophosphate + N-Carbamoyl-L-aspartate (R01397, EC 2.1.3.2). Catalysed by aspartate carbamoyltransferase catalytic subunit: AYC65_07905.
N-Carbamoyl-L-aspartate <=> (S)-Dihydroorotate. (S)-Dihydroorotate + H2O <=> N-Carbamoyl-L-aspartate (R01993, EC 3.5.2.3). Catalysed by dihydroorotase: AYC65_20325.
(S)-Dihydroorotate <=> Orotate. (S)-Dihydroorotate + Fumarate <=> Orotate + Succinate (R01867, EC 1.3.98.1). Catalysed by dihydroorotate dehydrogenase (fumarate): AYC65_15670.
Orotate + 5-Phospho-alpha-D-ribose 1-diphosphate <=> Orotidine 5'-phosphate. Orotidine 5'-phosphate + Diphosphate <=> Orotate + 5-Phospho-alpha-D-ribose 1-diphosphate (R01870, EC 2.4.2.10). Catalysed by uridine monophosphate synthetase: AYC65_13575.
Orotidine 5'-phosphate => UMP. Orotidine 5'-phosphate <=> UMP + CO2 (R00965, EC 4.1.1.23). Catalysed by uridine monophosphate synthetase: AYC65_13575.
Uracil => UMP. UMP + Diphosphate <=> Uracil + 5-Phospho-alpha-D-ribose 1-diphosphate (R00966, EC 2.4.2.9). Catalysed by uracil phosphoribosyltransferase: AYC65_13930.
UMP => Uridine. UMP + H2O <=> Uridine + Orthophosphate (R00963, EC 3.1.3.5). Catalysed by 5'-nucleotidase: AYC65_09060, AYC65_14055; 5'/3'-nucleotidase: AYC65_17380.
Uridine => UMP. ATP + Uridine <=> ADP + UMP (R00964, EC 2.7.1.48). Catalysed by uridine kinase: AYC65_07020.
Uridine => UMP. UTP + Uridine <=> UDP + UMP (R00967). Catalysed by uridine kinase: AYC65_07020.
Uridine => UMP. GTP + Uridine <=> GDP + UMP (R00968, EC 2.7.1.48). Catalysed by uridine kinase: AYC65_07020.
Uridine => UMP. ITP + Uridine <=> IDP + UMP (R00970). Catalysed by uridine kinase: AYC65_07020.
Uridine <=> Uracil. Uridine + Orthophosphate <=> Uracil + alpha-D-Ribose 1-phosphate (R01876, EC 2.4.2.3). Catalysed by uridine phosphorylase: AYC65_06085.
Uridine => UMP. dGTP + Uridine <=> dGDP + UMP (R01880). Catalysed by uridine kinase: AYC65_07020.
Uridine => UMP. dTTP + Uridine <=> dTDP + UMP (R02097). Catalysed by uridine kinase: AYC65_07020.
Uridine => UMP. dCTP + Uridine <=> dCDP + UMP (R02327). Catalysed by uridine kinase: AYC65_07020.
Uridine => UMP. dUTP + Uridine <=> dUDP + UMP (R02332). Catalysed by uridine kinase: AYC65_07020.
dUMP => Deoxyuridine. dUMP + H2O <=> Deoxyuridine + Orthophosphate (R02102, EC 3.1.3.5). Catalysed by 5'-nucleotidase: AYC65_09060, AYC65_14055; 5'/3'-nucleotidase: AYC65_17380.
Deoxyuridine => dUMP. ATP + Deoxyuridine <=> ADP + dUMP (R02099, EC 2.7.1.21). Catalysed by thymidine kinase: AYC65_17430.
Deoxyuridine <=> Uracil. Deoxyuridine + Orthophosphate <=> Uracil + 2-Deoxy-D-ribose 1-phosphate (R02484, EC 2.4.2.3). Catalysed by uridine phosphorylase: AYC65_06085.
dTMP => Thymidine. dTMP + H2O <=> Thymidine + Orthophosphate (R01569, EC 3.1.3.5). Catalysed by 5'-nucleotidase: AYC65_09060, AYC65_14055; 5'/3'-nucleotidase: AYC65_17380.
Thymidine => dTMP. ATP + Thymidine <=> ADP + dTMP (R01567, EC 2.7.1.21). Catalysed by thymidine kinase: AYC65_17430.
dTTP => dTMP. dTTP + H2O <=> dTMP + Diphosphate (R11323, EC 3.6.1.-). Catalysed by nucleoside triphosphate pyrophosphatase: AYC65_17500.
UTP => UMP. UTP + H2O <=> UMP + Diphosphate (R00662, EC 3.6.1.-). Catalysed by nucleoside triphosphate pyrophosphatase: AYC65_17500.
CTP => CMP. CTP + H2O <=> CMP + Diphosphate (R00515, EC 3.6.1.-). Catalysed by nucleoside triphosphate pyrophosphatase: AYC65_17500.
Cytidine => CMP. ATP + Cytidine <=> ADP + CMP (R00513, EC 2.7.1.48). Catalysed by uridine kinase: AYC65_07020.
CMP => Cytidine. CMP + H2O <=> Cytidine + Orthophosphate (R00511, EC 3.1.3.5). Catalysed by 5'-nucleotidase: AYC65_09060, AYC65_14055; 5'/3'-nucleotidase: AYC65_17380.
Cytidine => CMP. UTP + Cytidine <=> UDP + CMP (R00516). Catalysed by uridine kinase: AYC65_07020.
CMP <=> CDP. ATP + CMP <=> ADP + CDP (R00512, EC 2.7.4.25). Catalysed by CMP/dCMP kinase: AYC65_13315.
dCMP => dUMP. dCMP + H2O <=> dUMP + Ammonia (R01663, EC 3.5.4.12). Catalysed by dCMP deaminase: AYC65_18750.
dCMP => Deoxycytidine. dCMP + H2O <=> Deoxycytidine + Orthophosphate (R01664, EC 3.1.3.5). Catalysed by 5'-nucleotidase: AYC65_09060, AYC65_14055; 5'/3'-nucleotidase: AYC65_17380.
Deoxycytidine => dCMP. ATP + Deoxycytidine <=> ADP + dCMP (R01666, EC 2.7.1.74). Catalysed by deoxyadenosine/deoxycytidine kinase: AYC65_04685.
dCMP <=> dCDP. ATP + dCMP <=> ADP + dCDP (R01665, EC 2.7.4.25). Catalysed by CMP/dCMP kinase: AYC65_13315.
2'-Deoxy-5-hydroxymethylcytidine-5'-diphosphate => 2'-Deoxy-5-hydroxymethylcytidine-5'-triphosphate. 2'-Deoxy-5-hydroxymethylcytidine-5'-diphosphate + ATP <=> 2'-Deoxy-5-hydroxymethylcytidine-5'-triphosphate + ADP (R00139, EC 2.7.4.6). Catalysed by nucleoside-diphosphate kinase: AYC65_06935.
Deoxycytidine => Deoxyuridine. Deoxycytidine + H2O <=> Deoxyuridine + Ammonia (R02485, EC 3.5.4.5). Catalysed by cytidine deaminase: AYC65_07360, AYC65_03360.
Cytidine => CMP. GTP + Cytidine <=> GDP + CMP (R00517, EC 2.7.1.48). Catalysed by uridine kinase: AYC65_07020.
Cytidine => CMP. dATP + Cytidine <=> dADP + CMP (R01548). Catalysed by uridine kinase: AYC65_07020.
Cytidine => Uridine. Cytidine + H2O <=> Uridine + Ammonia (R01878, EC 3.5.4.5). Catalysed by cytidine deaminase: AYC65_07360, AYC65_03360.
Cytidine => CMP. dGTP + Cytidine <=> dGDP + CMP (R02091). Catalysed by uridine kinase: AYC65_07020.
Cytidine => CMP. dCTP + Cytidine <=> dCDP + CMP (R02371). Catalysed by uridine kinase: AYC65_07020.
Cytidine => CMP. dUTP + Cytidine <=> dUDP + CMP (R02372). Catalysed by uridine kinase: AYC65_07020.
3'-UMP => Uridine. 3'-UMP + H2O <=> Uridine + Orthophosphate (R01877, EC 3.1.3.6). Catalysed by 5'/3'-nucleotidase: AYC65_17380.
3'-CMP => Cytidine. 3'-CMP + H2O <=> Cytidine + Orthophosphate (R02370, EC 3.1.3.6). Catalysed by 5'/3'-nucleotidase: AYC65_17380.

Compounds on the reference map, across all species
UDP; DNA; RNA; CMP; CTP; L-Glutamine; UTP; Urea; beta-Alanine; UMP; Uracil; CDP; 5-Phospho-alpha-D-ribose 1-diphosphate; Carbamoyl phosphate; Thymine; Thymidine; 3-Oxopropanoate; dCMP; Orotate; Uridine; (S)-Dihydroorotate; dTDP; dTMP; dUMP; Cytosine; Malonate; 5,6-Dihydrouracil; N-Carbamoyl-L-aspartate; dCTP; dTTP; dUTP; Cytidine; Deoxyuridine; 2-Deoxy-D-ribose 1-phosphate; dCDP; Barbiturate; Deoxycytidine; 3',5'-Cyclic CMP; 3-Hydroxypropanoate; Orotidine 5'-phosphate; Pseudouridine 5'-phosphate; (R)-3-Amino-2-methylpropanoate; dUDP; 3'-UMP; Carbamate; Pseudouridine; Methylmalonate; 2',3'-Cyclic CMP; 2',3'-Cyclic UMP; 5-Methylcytosine; 3-Ureidopropionate; 5-Hydroxymethyldeoxycytidylate; 5-Methylbarbiturate; 3'-CMP; P1,P4-Bis(5'-uridyl) tetraphosphate; 2'-Deoxy-5-hydroxymethylcytidine-5'-diphosphate; 2'-Deoxy-5-hydroxymethylcytidine-5'-triphosphate; 3-Oxo-3-ureidopropanoate; (Z)-3-Ureidoacrylate peracid; (Z)-3-Peroxyaminoacrylate; Aminoacrylate; Ureidoacrylate; 3-Oxo-3-ureidoisobutyrate; (R)-5,6-Dihydrothymine; (R)-3-Ureidoisobutyrate; 3',5'-Cyclic UMP

Modules complete in this genome
Pyrimidine ribonucleotide biosynthesis, UMP => UDP/UTP,CDP/CTP (M00052)
Deoxyribonucleotide biosynthesis, ADP/GDP/CDP/UDP => dATP/dGTP/dCTP/dUTP (M00053)

Related pathways
Pentose phosphate pathway; Arginine biosynthesis; Alanine, aspartate and glutamate metabolism; Valine, leucine and isoleucine degradation; beta-Alanine metabolism
